Amino acid metabolism > biosynthesis > aspartate family > aspartate-derived amino acids > isoleucine
Schrenkiella parvula, MapMan bin assignment (PLAZA 5.0)

Identifier: 4.1.2.2.8
Parent bin: Amino acid metabolism > biosynthesis > aspartate family > aspartate-derived amino acids
Child terms with annotated genes: Amino acid metabolism > biosynthesis > aspartate family > aspartate-derived amino acids > isoleucine > threonine reactive imine intermediate deaminase (RidA) (1); Amino acid metabolism > biosynthesis > aspartate family > aspartate-derived amino acids > isoleucine > methionine gamma-lyase (1); Amino acid metabolism > biosynthesis > aspartate family > aspartate-derived amino acids > isoleucine > acetolactate synthase complex (3); Amino acid metabolism > biosynthesis > aspartate family > aspartate-derived amino acids > isoleucine > ketol-acid reductoisomerase (1); Amino acid metabolism > biosynthesis > aspartate family > aspartate-derived amino acids > isoleucine > dihydroxy-acid dehydratase (1); Amino acid metabolism > biosynthesis > aspartate family > aspartate-derived amino acids > isoleucine > valine/leucine/isoleucine aminotransferase (10)

Amino acid metabolism > biosynthesis > aspartate family > aspartate-derived amino acids > isoleucine > threonine reactive imine intermediate deaminase (RidA) (1):
- Sp3g18400

Amino acid metabolism > biosynthesis > aspartate family > aspartate-derived amino acids > isoleucine > methionine gamma-lyase (1):
Sp2g00050

Amino acid metabolism > biosynthesis > aspartate family > aspartate-derived amino acids > isoleucine > acetolactate synthase complex (3):
Sp6g27870, Sp4g14130, Sp5g13420

Amino acid metabolism > biosynthesis > aspartate family > aspartate-derived amino acids > isoleucine > ketol-acid reductoisomerase (1):
Sp5g04260

Amino acid metabolism > biosynthesis > aspartate family > aspartate-derived amino acids > isoleucine > dihydroxy-acid dehydratase (1):
- Sp3g22010

Amino acid metabolism > biosynthesis > aspartate family > aspartate-derived amino acids > isoleucine > valine/leucine/isoleucine aminotransferase (10):
Sp1g08710 Sp1g08730 Sp1g36940 Sp1g36950 Sp1g36970 Sp1g36980 Sp1g36990 Sp3g17750 Sp5g12410 SpUn1176_0010
